EMBL GEMs Acinetobacter gyllenbergii NIPH 230: NAD Metabolism
Organism: Acinetobacter gyllenbergii NIPH 230
5 reactions and 3 genes.
The model file names no subsystems; reactions are grouped by the subsystem or pathway that their identifiers have in BiGG, VMH, KEGG or MetaCyc, so a group may be only a fragment of its pathway.

1. Nicotinate-mononucleotide adenylyltransferase, EC 6.3.5.1
   ATP + Deamino-NAD+ + L-Glutamine + H2O => AMP + L-Glutamate + H+ + NAD+ + Diphosphate  (cytosol)
   Genes: WP_016543187.1

2. NMN synthetase, EC 2.4.2.12
   H+ + Nicotinamide + 5-Phospho-alpha-D-ribose 1-diphosphate => NMN + Diphosphate  (cytosol)
   Genes: WP_016541612.1

3. Nicotinamide ribonucleotide phosphohydrolase, EC 3.1.3.5
   H2O + NMN => Phosphate + N Ribosylnicotinamide C11H15N2O5  (cytosol)
   Genes: sucC

4. Nucleotide phosphatase, EC 2.4.2.1
   H+ + Nicotinate + Alpha-D-Ribose 1-phosphate => Phosphate + Nicotinate D-ribonucleoside  (cytosol)

5. Nicotinate D-ribonucleotide synthase (ATP), EC 2.7.1.173
   ATP + Nicotinate D-ribonucleoside => ADP + H+ + Nicotinate D-ribonucleotide  (cytosol)
   Genes: sucC

Genes: WP_016543187.1, sucC, WP_016541612.1